Hydrogen sulfide biosynthesis in Marinobacter confluentis

Class: Sulfur metabolism. Proteins placed by automatic annotation (unreviewed entries).

Sub-pathway: sulfite from sulfate
Step 1 of 3: sulfate adenylyltransferase (EC 2.7.7.4). Genes: cysN (E5Q11_06960, A0A4Z1BJT2), cysD (E5Q11_06955, A0A4Z1C9G1)
  sulfate + ATP + H(+) = adenosine 5'-phosphosulfate + diphosphate [RHEA:18133]
